Organism: Roseovarius spongiae. Proteins placed by automatic annotation (unreviewed entries).

Sub-pathway: GMP from guanine
Step 1 of 1: hypoxanthine phosphoribosyltransferase (EC 2.4.2.8); xanthine phosphoribosyltransferase (EC 2.4.2.22). Genes: gpt (D6850_09625, A0A3A8B9V4)
  GMP + diphosphate = guanine + 5-phospho-alpha-D-ribose 1-diphosphate [RHEA:25424]
  IMP + diphosphate = hypoxanthine + 5-phospho-alpha-D-ribose 1-diphosphate [RHEA:17973]
  XMP + diphosphate = xanthine + 5-phospho-alpha-D-ribose 1-diphosphate [RHEA:10800]

Pathway: GMP biosynthesis via salvage pathway (purine metabolism) in Roseovarius spongiae.
